Clusters of the STRING functional association network
Organism: Mycobacterium colombiense CECT 3035

Mixed, incl. PPE family, C-terminal, and PE-PPE domain: MCOL_V209680, MCOL_V209675, MCOL_V209670, GCA_002105755_01127, GCA_002105755_01128, MCOL_V209660, MCOL_V209655, MCOL_V209650, MCOL_V209645, MCOL_V209640, MCOL_V209635, MCOL_V207840, MCOL_V205555, MCOL_V217083, MCOL_V217078, MCOL_V224652, MCOL_V224657, MCOL_V224672, MCOL_V211240, MCOL_V211235, MCOL_V214454
PPE family, C-terminal, and ESAT-6-like superfamily: GCA_002105755_01127, GCA_002105755_01128, MCOL_V209660, MCOL_V209655, MCOL_V209650, MCOL_V209645, MCOL_V209640, MCOL_V209635, MCOL_V207840, MCOL_V205555, MCOL_V217083, MCOL_V217078, MCOL_V224652, MCOL_V224657, MCOL_V224672, MCOL_V214454
PPE family, C-terminal: MCOL_V209635, MCOL_V217083, MCOL_V217078, MCOL_V224652, MCOL_V224657
Mixed, incl. TrkA-N domain, and Enoyl-CoA hydratase, C-terminal: MCOL_V204780, MCOL_V204775, MCOL_V204770, MCOL_V204765, MCOL_V204760, MCOL_V204755, MCOL_V204750, MCOL_V204745
Inhibition of nitric oxide production: GCA_002105755_01127, GCA_002105755_01128, MCOL_V209660, MCOL_V209655, MCOL_V209650
Mixed, incl. tRNA wobble base modification, and PPE-PPW subfamily, C-terminal: GCA_002105755_03802, MCOL_V210760, MCOL_V210755, MCOL_V210750, MCOL_V210745, MCOL_V210740, GCA_002105755_03808, GCA_002105755_03809
Mixed, incl. Phenazine biosynthesis-like protein, and Protein of unknown function DUF5994: MCOL_V207225, MCOL_V207220, MCOL_V207215, MCOL_V226392, MCOL_V226397
Mixed, incl. Domain of unknown function DUF732: MCOL_V219231, MCOL_V219226, MCOL_V219221, MCOL_V219216, MCOL_V219211
Mixed, incl. Domain of unknown function DUF732, and Coiled coil: MCOL_V222608, MCOL_V222603, MCOL_V222598, GCA_002105755_00937, MCOL_V222593
Mixed, incl. Luciferase-like, F420-dependent oxidoreductase, MSMEG2256, predicted, and Racemase and epimerase activity: MCOL_V204805, MCOL_V204800, MCOL_V204795, MCOL_V204790, MCOL_V204785
Mixed, incl. Domain of unknown function DUF1330, and Nucleotide diphosphatase activity: MCOL_V211820, GCA_002105755_03583, MCOL_V211810, MCOL_V211805, MCOL_V211800, MCOL_V211795, GCA_002105755_03589
Mixed, incl. Aromatic-ring-hydroxylating dioxygenase, 2Fe-2S-binding site, and Enoyl-(Acyl carrier protein) reductase: MCOL_V209785, MCOL_V209780, MCOL_V209775, MCOL_V209755, MCOL_V209750
Mixed, incl. Collagen binding, and Bacterial transcriptional regulator: MCOL_V222323, MCOL_V222318, MCOL_V222298, MCOL_V222293, GCA_002105755_01002, MCOL_V222288, MCOL_V222283, MCOL_V222278, MCOL_V222273, MCOL_V222268
Flavin monooxygenase-like, and Mycofactocin-dependent oxidoreductase: MCOL_V222298, MCOL_V222293, GCA_002105755_01002, MCOL_V222288, MCOL_V222283
Mixed, incl. Long-chain fatty acid transport, and 3-ketosteroid-9-alpha-monooxygenase, oxygenase component-like, C-terminal domain: MCOL_V204535, MCOL_V204530, MCOL_V204525, MCOL_V204520, MCOL_V204515, MCOL_V204510, MCOL_V204505, MCOL_V204500
Mixed, incl. N-terminal half of MaoC dehydratase, and CdaR, GGDEF-like domain: MCOL_V207365, MCOL_V207090, MCOL_V206880, MCOL_V204705, MCOL_V204700, MCOL_V210570, MCOL_V200825, MCOL_V200820, MCOL_V200815, MCOL_V200190, MCOL_V200185, MCOL_V200180
N-terminal half of MaoC dehydratase: MCOL_V204705, MCOL_V204700, MCOL_V210570, MCOL_V200190, MCOL_V200185, MCOL_V200180
Mixed, incl. Wax ester synthase-like Acyl-CoA acyltransferase domain, and androstan-3-alpha,17-beta-diol dehydrogenase activity: MCOL_V210155, GCA_002105755_01027, MCOL_V208230, MCOL_V224132, MCOL_V210805, MCOL_V203075, GCA_002105755_04125, MCOL_V202900, MCOL_V202895, MCOL_V202890, MCOL_V216079, MCOL_V214474, MCOL_V214469, GCA_002105755_05212, MCOL_V214459
Wax ester synthase-like Acyl-CoA acyltransferase domain, and Fatty acyl-coenzyme A reductase, NAD-binding domain: MCOL_V210155, GCA_002105755_01027, MCOL_V224132, MCOL_V210805, MCOL_V203075, MCOL_V216079
androstan-3-alpha,17-beta-diol dehydrogenase activity, and Serine aminopeptidase, S33: MCOL_V208230, GCA_002105755_04125, MCOL_V202900, MCOL_V202895, MCOL_V202890
Mixed, incl. 2-amino-3-carboxymuconate-6-semialdehyde decarboxylase, and enoyl-CoA hydratase activity: MCOL_V208000, MCOL_V206125, MCOL_V206115, MCOL_V218138, MCOL_V217993, MCOL_V217988, MCOL_V217983, GCA_002105755_02419, MCOL_V217968, MCOL_V217963, MCOL_V217938, MCOL_V217933, MCOL_V217928, MCOL_V217923, MCOL_V217918, MCOL_V217913, MCOL_V217908, MCOL_V217903, MCOL_V217838, MCOL_V225737, MCOL_V225757, MCOL_V225762, MCOL_V225852, MCOL_V225857, MCOL_V225862, MCOL_V225867, MCOL_V225872, MCOL_V225887, MCOL_V225937, MCOL_V225942, MCOL_V225947, MCOL_V225952, MCOL_V226117, MCOL_V226297, GCA_002105755_03118, MCOL_V226302, MCOL_V226307, MCOL_V226312, MCOL_V226322, MCOL_V226327, MCOL_V211880, MCOL_V203310, MCOL_V203305, MCOL_V203295, MCOL_V203290, MCOL_V203285, MCOL_V203280, MCOL_V203270, MCOL_V203265, MCOL_V203260, MCOL_V203255, GCA_002105755_04052, MCOL_V203250, MCOL_V202500, MCOL_V202495, MCOL_V202490, MCOL_V202485, GCA_002105755_04220, MCOL_V202445, MCOL_V202440
Mixed, incl. 2-amino-3-carboxymuconate-6-semialdehyde decarboxylase, and enoyl-CoA hydratase activity: MCOL_V208000, MCOL_V218138, MCOL_V217993, MCOL_V217988, MCOL_V217983, GCA_002105755_02419, MCOL_V217968, MCOL_V217963, MCOL_V217938, MCOL_V217933, MCOL_V217928, MCOL_V217923, MCOL_V217918, MCOL_V217913, MCOL_V217908, MCOL_V217903, MCOL_V217838, MCOL_V225737, MCOL_V225757, MCOL_V225762, MCOL_V225852, MCOL_V225857, MCOL_V225862, MCOL_V225867, MCOL_V225872, MCOL_V225887, MCOL_V225937, MCOL_V225942, MCOL_V225947, MCOL_V225952, MCOL_V226117, MCOL_V226297, GCA_002105755_03118, MCOL_V226302, MCOL_V226307, MCOL_V226312, MCOL_V226322, MCOL_V226327, MCOL_V211880, MCOL_V203310, MCOL_V203305, MCOL_V203295, MCOL_V203290, MCOL_V203285, MCOL_V203280, MCOL_V203270, MCOL_V203265, MCOL_V203260, MCOL_V203255, GCA_002105755_04052, MCOL_V203250
Mixed, incl. 2-amino-3-carboxymuconate-6-semialdehyde decarboxylase, and enoyl-CoA hydratase activity: MCOL_V208000, MCOL_V218138, MCOL_V217993, MCOL_V217988, MCOL_V217983, GCA_002105755_02419, MCOL_V217968, MCOL_V217963, MCOL_V217938, MCOL_V217933, MCOL_V217928, MCOL_V217923, MCOL_V217918, MCOL_V217913, MCOL_V217908, MCOL_V217903, MCOL_V217838, MCOL_V225737, MCOL_V225757, MCOL_V225762, MCOL_V225937, MCOL_V225942, MCOL_V225947, MCOL_V225952, MCOL_V226117, MCOL_V226297, GCA_002105755_03118, MCOL_V226302, MCOL_V226307, MCOL_V226312, MCOL_V226322, MCOL_V226327, MCOL_V211880, MCOL_V203310, MCOL_V203305, MCOL_V203295, MCOL_V203290, MCOL_V203285, MCOL_V203280, MCOL_V203270, MCOL_V203265, MCOL_V203260, MCOL_V203255, GCA_002105755_04052, MCOL_V203250
Mixed, incl. 2-amino-3-carboxymuconate-6-semialdehyde decarboxylase, and enoyl-CoA hydratase activity: MCOL_V208000, MCOL_V218138, MCOL_V217993, MCOL_V217988, MCOL_V217983, GCA_002105755_02419, MCOL_V217968, MCOL_V217963, MCOL_V217938, MCOL_V217933, MCOL_V217928, MCOL_V217923, MCOL_V217918, MCOL_V217913, MCOL_V217908, MCOL_V217903, MCOL_V217838, MCOL_V225737, MCOL_V225757, MCOL_V225762, MCOL_V225937, MCOL_V225942, MCOL_V225947, MCOL_V225952, MCOL_V226117, MCOL_V226327, MCOL_V211880, MCOL_V203310, MCOL_V203305, MCOL_V203295, MCOL_V203290, MCOL_V203285, MCOL_V203280, MCOL_V203270, MCOL_V203265, MCOL_V203260, MCOL_V203255, GCA_002105755_04052, MCOL_V203250
Mixed, incl. 2-amino-3-carboxymuconate-6-semialdehyde decarboxylase, and enoyl-CoA hydratase activity: MCOL_V208000, MCOL_V218138, MCOL_V217993, MCOL_V217988, MCOL_V217983, GCA_002105755_02419, MCOL_V217968, MCOL_V217963, MCOL_V217938, MCOL_V217933, MCOL_V217928, MCOL_V217923, MCOL_V217918, MCOL_V217913, MCOL_V217908, MCOL_V217903, MCOL_V217838, MCOL_V225737, MCOL_V225757, MCOL_V225762, MCOL_V225937, MCOL_V225942, MCOL_V225947, MCOL_V225952, MCOL_V226117, MCOL_V226327, MCOL_V211880
Mixed, incl. Toluene degradation, and 2-amino-3-carboxymuconate-6-semialdehyde decarboxylase: MCOL_V217993, MCOL_V217988, MCOL_V217983, GCA_002105755_02419, MCOL_V217968, MCOL_V217963, MCOL_V217938, MCOL_V217933, MCOL_V217928, MCOL_V217923, MCOL_V217918, MCOL_V217913, MCOL_V217908, MCOL_V217903
Toluene degradation, and AMP-binding enzyme, C-terminal domain superfamily: MCOL_V217923, MCOL_V217918, MCOL_V217913, MCOL_V217908, MCOL_V217903
2-amino-3-carboxymuconate-6-semialdehyde decarboxylase, and Acyl-CoA dehydrogenase, C-terminal domain: MCOL_V217993, MCOL_V217988, MCOL_V217983, GCA_002105755_02419, MCOL_V217968
Mixed, incl. 2-amino-3-carboxymuconate-6-semialdehyde decarboxylase, and CHK kinase-like: MCOL_V208000, MCOL_V218138, MCOL_V217838, MCOL_V225737, MCOL_V225937, MCOL_V225942, MCOL_V225947, MCOL_V225952, MCOL_V226117, MCOL_V226327, MCOL_V211880
Rieske-like [2Fe-2S] domain, and 2-amino-3-carboxymuconate-6-semialdehyde decarboxylase: MCOL_V225937, MCOL_V225942, MCOL_V225947, MCOL_V225952, MCOL_V211880
Mostly uncharacterized, incl. SMP-30/Gluconolactonase/LRE-like region, and UbiC transcription regulator-associated: MCOL_V203310, MCOL_V203305, MCOL_V203295, MCOL_V203290, MCOL_V203285, MCOL_V203280, MCOL_V203270, MCOL_V203265, MCOL_V203260, MCOL_V203255, GCA_002105755_04052
Mixed, incl. Thiamine pyrophosphate enzyme, and Ring hydroxylating alpha subunit (catalytic domain): MCOL_V203285, MCOL_V203280, MCOL_V203270, MCOL_V203265, MCOL_V203260
Mixed, incl. Acyl-CoA dehydrogenase, C-terminal domain, and enoyl-CoA hydratase activity: MCOL_V226297, GCA_002105755_03118, MCOL_V226302, MCOL_V226307, MCOL_V226312
Mixed, incl. 3Fe-4S ferredoxin, and NAD dependent epimerase/dehydratase family: MCOL_V225852, MCOL_V225857, MCOL_V225862, MCOL_V225867, MCOL_V225872
Mixed, incl. Alkaloid catabolic process, and 3-hydroxyacyl-[acyl-carrier-protein] dehydratase activity: MCOL_V206125, MCOL_V206115, MCOL_V202500, MCOL_V202495, MCOL_V202490, MCOL_V202485
Mixed, incl. 3-hydroxyisobutyrate dehydrogenase-related, and Polycyclic aromatic hydrocarbon degradation: MCOL_V225957, MCOL_V225967, MCOL_V225972, MCOL_V225977, MCOL_V225982, MCOL_V225992, MCOL_V225997, MCOL_V226002, MCOL_V226007, MCOL_V226012, MCOL_V226017, MCOL_V226022
Mixed, incl. 3-hydroxyisobutyrate dehydrogenase-related, and Rubredoxin-like zinc ribbon domain (DUF35_N): MCOL_V225997, MCOL_V226002, MCOL_V226007, MCOL_V226012, MCOL_V226017, MCOL_V226022
Geraniol degradation, and Synthesis and degradation of ketone bodies: MCOL_V222101, MCOL_V220651, MCOL_V220451, MCOL_V220096, MCOL_V218921, MCOL_V209920, MCOL_V209795, MCOL_V209300, MCOL_V206330, MCOL_V205955, MCOL_V205515, MCOL_V205445, MCOL_V204980, MCOL_V204650, MCOL_V204565, MCOL_V204560, MCOL_V204555, MCOL_V204550, MCOL_V204545, MCOL_V218393, MCOL_V217998, MCOL_V217863, MCOL_V217853, MCOL_V217733, MCOL_V224087, MCOL_V224122, MCOL_V224127, MCOL_V224552, MCOL_V224562, MCOL_V224567, MCOL_V225202, MCOL_V225282, MCOL_V225682, MCOL_V225687, MCOL_V225747, MCOL_V226052, MCOL_V226057, MCOL_V226062, MCOL_V226282, MCOL_V213325, MCOL_V211990, MCOL_V211480, GCA_002105755_03679, MCOL_V211355, MCOL_V210970, MCOL_V210365, MCOL_V203660, MCOL_V203655, MCOL_V203650, MCOL_V202430, MCOL_V202370, MCOL_V201550, MCOL_V201000, MCOL_V200215, MCOL_V215259, MCOL_V214514, MCOL_V214504, MCOL_V213834
Mostly uncharacterized, incl. Domain of unknown function DUF1330, and Formamide metabolic process: MCOL_V226027, MCOL_V226032, MCOL_V226037, MCOL_V226042, MCOL_V226047, MCOL_V226067, MCOL_V226072, MCOL_V226077, MCOL_V226082, MCOL_V226087, MCOL_V226092, MCOL_V226097, MCOL_V226102, MCOL_V226107
Mixed, incl. Formamide metabolic process, and Ring hydroxylating alpha subunit (catalytic domain): MCOL_V226072, MCOL_V226077, MCOL_V226082, MCOL_V226087, MCOL_V226092
